Galactose metabolism in Roseibium hamelinense

Class: Carbohydrate metabolism. Proteins placed by automatic annotation (unreviewed entries).

Member: UDP-glucose 4-epimerase (EC 5.1.3.2). Genes: JM93_00987 (A0A562TKD5)
  UDP-alpha-D-glucose = UDP-alpha-D-galactose [RHEA:22168]
